Lipopolysaccharide biosynthesis in Selenihalanaerobacter shriftii

Class: Bacterial outer membrane biogenesis. Proteins placed by automatic annotation (unreviewed entries).

Member: 3-deoxy-8-phosphooctulonate synthase (EC 2.5.1.55). Genes: kdsA (SAMN02745118_00935, A0A1T4KXY5)
  D-arabinose 5-phosphate + phosphoenolpyruvate + H2O = 3-deoxy-alpha-D-manno-2-octulosonate-8-phosphate + phosphate [RHEA:14053]
